Isopentenyl diphosphate biosynthesis via DXP pathway in Zobellella endophytica

Class: Isoprenoid biosynthesis. Proteins placed by automatic annotation (unreviewed entries).

Sub-pathway: isopentenyl diphosphate from 1-deoxy-D-xylulose 5-phosphate
Step 1 of 6: 1-deoxy-D-xylulose-5-phosphate reductoisomerase (EC 1.1.1.267). Genes: dxr (C7H85_05540, A0A2P7R7C2)
  2-C-methyl-D-erythritol 4-phosphate + NADP(+) = 1-deoxy-D-xylulose 5-phosphate + NADPH + H(+) [RHEA:13717]
Step 2 of 6: 2-C-methyl-D-erythritol 4-phosphate cytidylyltransferase (EC 2.7.7.60). Genes: ispD (C7H85_08115, A0A2P7R8P8)
  2-C-methyl-D-erythritol 4-phosphate + CTP + H(+) = 4-CDP-2-C-methyl-D-erythritol + diphosphate [RHEA:13429]
Step 3 of 6: 4-(cytidine 5'-diphospho)-2-C-methyl-D-erythritol kinase (EC 2.7.1.148). Genes: ispE (C7H85_12905, A0A2P7R3R1)
  4-CDP-2-C-methyl-D-erythritol + ATP = 4-CDP-2-C-methyl-D-erythritol 2-phosphate + ADP + H(+) [RHEA:18437]
Step 4 of 6: 2-C-methyl-D-erythritol 2,4-cyclodiphosphate synthase (EC 4.6.1.12). Genes: ispF (C7H85_08110, A0A2P7R8M3)
  4-CDP-2-C-methyl-D-erythritol 2-phosphate = 2-C-methyl-D-erythritol 2,4-cyclic diphosphate + CMP [RHEA:23864]
Step 5 of 6: (E)-4-hydroxy-3-methylbut-2-enyl-diphosphate synthase (flavodoxin) (EC 1.17.7.3). Genes: ispG (C7H85_19075, A0A2P7QQF1)
  (2E)-4-hydroxy-3-methylbut-2-enyl diphosphate + oxidized [flavodoxin] + H2O + 2 H(+) = 2-C-methyl-D-erythritol 2,4-cyclic diphosphate + reduced [flavodoxin] [RHEA:43604]
Step 6 of 6: 4-hydroxy-3-methylbut-2-enyl diphosphate reductase (EC 1.17.7.4). Genes: ispH (C7H85_17010, A0A2P7QXK5)
  isopentenyl diphosphate + 2 oxidized [2Fe-2S]-[ferredoxin] + H2O = (2E)-4-hydroxy-3-methylbut-2-enyl diphosphate + 2 reduced [2Fe-2S]-[ferredoxin] + 2 H(+) [RHEA:24488]
  dimethylallyl diphosphate + 2 oxidized [2Fe-2S]-[ferredoxin] + H2O = (2E)-4-hydroxy-3-methylbut-2-enyl diphosphate + 2 reduced [2Fe-2S]-[ferredoxin] + 2 H(+) [RHEA:24825]
